A KEGG organism pathway
Organism: Gemmatimonas groenlandica (Prokaryotes > Bacteria > Gemmatimonadota > Gemmatimonas)
Derived from the reference map by orthology, which does not show that the pathway is active here.
Only part of this genome's gene assignments is listed here.

## Reactions
- Acetyl-CoA <=> Acetoacetyl-CoA. 2 Acetyl-CoA <=> CoA + Acetoacetyl-CoA (R00238, EC 2.3.1.9). Catalysed by acetyl-CoA C-acetyltransferase: HKW67_07935.
- Succinate semialdehyde => Succinate. Succinate semialdehyde + NAD+ + H2O <=> Succinate + NADH + H+ (R00713, EC 1.2.1.16). Catalysed by succinate-semialdehyde dehydrogenase / glutarate-semialdehyde dehydrogenase: HKW67_06630.
- Succinate semialdehyde => Succinate. Succinate semialdehyde + NADP+ + H2O <=> Succinate + NADPH + H+ (R00714, EC 1.2.1.16, 1.2.1.79). Catalysed by succinate-semialdehyde dehydrogenase / glutarate-semialdehyde dehydrogenase: HKW67_06630.
- Acetoacetate => Acetoacetyl-CoA. ATP + Acetoacetate + CoA <=> AMP + Diphosphate + Acetoacetyl-CoA (R01357, EC 6.2.1.16). Catalysed by acetoacetyl-CoA synthetase: HKW67_03525.
- Pyruvate => Acetyl-CoA. 2 Reduced ferredoxin + Acetyl-CoA + CO2 + 2 H+ <=> 2 Oxidized ferredoxin + Pyruvate + CoA (R01196, EC 1.2.7.11). Catalysed by 2-oxoglutarate/2-oxoacid ferredoxin oxidoreductase subunit alpha: HKW67_17655; 2-oxoglutarate/2-oxoacid ferredoxin oxidoreductase subunit beta: HKW67_17650.
- Butanoyl-CoA => Crotonoyl-CoA. Butanoyl-CoA + FAD <=> FADH2 + Crotonoyl-CoA (R01175, EC 1.3.8.1). Catalysed by butyryl-CoA dehydrogenase: HKW67_05520, HKW67_07920, HKW67_12285.
- Crotonoyl-CoA <=> (S)-3-Hydroxybutanoyl-CoA. (S)-3-Hydroxybutanoyl-CoA <=> Crotonoyl-CoA + H2O (R03026, EC 4.2.1.17). Catalysed by 3-hydroxyacyl-CoA dehydrogenase / enoyl-CoA hydratase / 3-hydroxybutyryl-CoA epimerase: fadJ (HKW67_21650).
- (S)-3-Hydroxybutanoyl-CoA <=> Acetoacetyl-CoA. (S)-3-Hydroxybutanoyl-CoA + NAD+ <=> Acetoacetyl-CoA + NADH + H+ (R01975, EC 1.1.1.35). Catalysed by 3-hydroxyacyl-CoA dehydrogenase / enoyl-CoA hydratase / 3-hydroxybutyryl-CoA epimerase: fadJ.
- (S)-3-Hydroxybutanoyl-CoA <=> (R)-3-Hydroxybutanoyl-CoA (R03276, EC 5.1.2.3). Catalysed by 3-hydroxyacyl-CoA dehydrogenase / enoyl-CoA hydratase / 3-hydroxybutyryl-CoA epimerase: fadJ.

The pathway described above: Butanoate metabolism - Gemmatimonas groenlandica
KEGG pathway ggr00650
Class: Metabolism > Carbohydrate metabolism
